Target: Foxp1
Organism: Mus musculus (translated from human by orthology)
Evidence: text mining, prediction, high-throughput screens or automatic expansion of pathway diagrams; not curated as such by hand
Identifier: H3BJ24

Text-mined or predicted regulation:
Aurka (Aurora kinase A) acts on Foxp1 [RLIMS-P; PMID 28218735]
Ar (Androgen receptor) induces transcription of Foxp1 [ExTRI, HTRIdb, ReMap, DoRothEA confidence D; PMID 18640093, 20610535]
Foxp1 induces transcription of Foxp1 [ExTRI, HOCOMOCO, PAZAR, ReMap, DoRothEA confidence B; PMID 18640093, 23884370]
Foxp4 represses transcription of Foxp1 [GEREDB; PMID 18561326]
Nr4a1 (Nuclear receptor subfamily 4 group A member 1) induces transcription of Foxp1 [GEREDB, HOCOMOCO, ReMap, DoRothEA confidence C; PMID 18509529]
Transcription factors without a cited paper, each regulates transcription of Foxp1: Ahr, Arid2, Arid3a, Arnt, Atf1, Atf3, Atf7, Bach1, Batf, Bcl11a, Bcl6, Bhlhe22, Bhlhe40, Cebpb, Cebpd, Cebpg, Creb1, Creb3, E2f6, Ebf1, Elf1, Elf3, Eomes, Erg, Esrra, Etv1, Etv4, Fli1, Fosl1, Fosl2, Foxk2, Foxm1, Foxo1, Gabpa, Gata4, Gata6, Gm28047, Grhl2, Gtf2b, Hbp1, Hhex, Hif1a, Hmgn3, Hnf1b, Hnf4g, Hoxa9, Hoxb13, Hsf1, Ikzf1, Irf1, Irf4, Jun, Junb, Jund, Klf3, Klf4, Klf5, Klf6, Klf9, Lef1, Maf, Mafb, Maff, Mafg, Mafk, Max, Mbd1, Mef2a, Meis1, Mxi1, Myb, Myc, Mycn, Myod1, Nanog, Ncoa1, Ncoa2, Ncoa3, Nfe2, Nfe2l1, Nfe2l2, Nfic, Nfkb1, Nfkb2, Nme2, Nr1h2, Nr2f1, Nr2f6, Nr3c1, Nrf1, Onecut1, Otx2, Pax6, Pax8, Pdx1, Pknox1, Pou4f2, Pou5f1, Rara, Rela, Relb, Runx2, Runx3, Setdb1, Six2, Smad1, Smad3, Snai2, Sox10, Sox11, Sox6, Sp1, Spib, Srf, Stat5a, Tbp, Tbx21, Tcf3, Tcf7, Tead4, Terf1, Terf2, Tfap4, Tp63, Tp73, Twist1, Usf1, Yy1, Zbtb7a, Zeb2, Zfp217, Zfp273, Zfp457, Zfp58, Zfp595, Zfp644, Zfp708, Zfp738, Zfp85, Zkscan1, Znf143, Znf24, Znf318, Znf728, Znf750 [ReMap, DoRothEA confidence D]; Atf2, Bach2, Foxj2, Foxp2, Kdm5b, Kmt2a, Mef2c, Meis2, Pgr, Rbpj, Stat5b, Tcf4, Tcf7l2, Zhx2 [ARACNe-GTEx, ReMap, DoRothEA confidence C]; Cdx2, Foxa2, Nr2f2 [HOCOMOCO, JASPAR, ReMap, DoRothEA confidence C]; Cebpa, Ctcf, Ets1, Fos, Gata2, Gata3, Hnf4a, Sox2, Spi1, Tfap2c, Tp53, Vdr [PAZAR, ReMap, DoRothEA confidence B]; Crem, Gata1, Maz, Pbx2, Smad4, Sox9, Zfp384 [HOCOMOCO, ReMap, DoRothEA confidence C]; E2f1, Egr1, Prdm14 [PAZAR, DoRothEA confidence D]; Hmbox1, Irf2, Irf9, Mybl2, Rxra, Sox13, Tcf12, Znf740 [JASPAR, ReMap, DoRothEA confidence C]; Mitf [ARACNe-GTEx, PAZAR, ReMap, DoRothEA confidence B]; Runx1 [HOCOMOCO, JASPAR, PAZAR, ReMap, DoRothEA confidence B]; Tal1 [HOCOMOCO, PAZAR, ReMap, DoRothEA confidence B]